Pyruvate fermentation to lactate in Cadophora malorum

Class: Fermentation. Proteins placed by automatic annotation (unreviewed entries).

Sub-pathway: (S)-lactate from pyruvate
Step 1 of 1: L-lactate dehydrogenase (EC 1.1.1.27). Genes: IFR04_014014 (A0A8H7T5P8)
  (S)-lactate + NAD(+) = pyruvate + NADH + H(+) [RHEA:23444]
